Vitamin B6 metabolism - Flavonifractor plautii
KEGG pathway fpla00750
Organism: Flavonifractor plautii (Prokaryotes > Bacteria > Clostridia > Flavonifractor)
Derived from the reference map by orthology, which does not show that the pathway is active here.
Class: Metabolism > Metabolism of cofactors and vitamins

Reactions:
2-Oxo-3-hydroxy-4-phosphobutanoate <=> O-Phospho-4-hydroxy-L-threonine. O-Phospho-4-hydroxy-L-threonine + 2-Oxoglutarate <=> 2-Oxo-3-hydroxy-4-phosphobutanoate + L-Glutamate (R05085, EC 2.6.1.52). Catalysed by phosphoserine aminotransferase: A4U99_03605.
O-Phospho-4-hydroxy-L-threonine => 4-Hydroxy-L-threonine. O-Phospho-4-hydroxy-L-threonine + H2O <=> 4-Hydroxy-L-threonine + Orthophosphate (R05086, EC 4.2.3.1). Catalysed by threonine synthase: A4U99_09000, A4U99_00215.
Pyridoxal => Pyridoxal phosphate. ATP + Pyridoxal <=> ADP + Pyridoxal phosphate (R00174, EC 2.7.1.35). Catalysed by pyridoxine kinase: A4U99_15070.
Pyridoxine => Pyridoxine phosphate. ATP + Pyridoxine <=> ADP + Pyridoxine phosphate (R01909, EC 2.7.1.35). Catalysed by pyridoxine kinase: A4U99_15070.
Pyridoxamine => Pyridoxamine phosphate. ATP + Pyridoxamine <=> ADP + Pyridoxamine phosphate (R02493, EC 2.7.1.35). Catalysed by pyridoxine kinase: A4U99_15070.
